Pathway: Glutathione metabolism - Staphylococcus debuckii
KEGG pathway sdb00480
Organism: Staphylococcus debuckii (Prokaryotes > Bacteria > Bacilli > Staphylococcus)
Derived from the reference map by orthology, which does not show that the pathway is active here.
Class: Metabolism > Metabolism of other amino acids

Reactions:
* 5-Oxoproline => L-Glutamate. ATP + 5-Oxoproline + 2 H2O <=> ADP + Orthophosphate + L-Glutamate (R00251, EC 3.5.2.9). Catalysed by 5-oxoprolinase (ATP-hydrolysing) subunit A: pxpA (CNQ82_03305).
* NADPH + Glutathione disulfide => NADP+ + Glutathione. 2 Glutathione + NADP+ <=> Glutathione disulfide + NADPH + H+ (R00115, EC 1.8.1.7). Catalysed by glutathione reductase (NADPH): CNQ82_01280.
* Glutathione => Glutathione disulfide. Hydrogen peroxide + 2 Glutathione <=> Glutathione disulfide + 2 H2O (R00274, EC 1.11.1.9). Catalysed by glutathione peroxidase: CNQ82_06610.
* Glutathione => Cys-Gly + L-Glutamate. Glutathione + H2O <=> Cys-Gly + L-Glutamate (R00494, EC 3.4.19.13). Catalysed by gamma-glutamyltranspeptidase / glutathione hydrolase: CNQ82_02090.
* Cys-Gly => Glycine + L-Cysteine. Cys-Gly + H2O <=> L-Cysteine + Glycine (R00899, EC 3.4.11.1). Catalysed by leucyl aminopeptidase: CNQ82_04485.
* Glutathione + L-Amino acid => (5-L-Glutamyl)-L-amino acid + Cys-Gly. Glutathione + L-Amino acid <=> Cys-Gly + (5-L-Glutamyl)-L-amino acid (R01262, EC 2.3.2.2). Catalysed by gamma-glutamyltranspeptidase / glutathione hydrolase: CNQ82_02090.
* R-S-Glutathione => R-S-Cysteinylglycine + L-Glutamate. R-S-Glutathione + H2O <=> R-S-Cysteinylglycine + L-Glutamate (R03916, EC 2.3.2.2). Catalysed by gamma-glutamyltranspeptidase / glutathione hydrolase: CNQ82_02090.
* R-S-Cysteinylglycine => S-Substituted L-cysteine + Glycine. R-S-Cysteinylglycine + H2O <=> S-Substituted L-cysteine + Glycine (R04951, EC 3.4.11.1). Catalysed by leucyl aminopeptidase: CNQ82_04485.
* NADP+ => NADPH. Isocitrate + NADP+ <=> 2-Oxoglutarate + CO2 + NADPH + H+ (R00267, EC 1.1.1.42). Catalysed by isocitrate dehydrogenase: CNQ82_08300.
* NADP+ => NADPH. 6-Phospho-D-gluconate + NADP+ <=> D-Ribulose 5-phosphate + CO2 + NADPH + H+ (R01528, EC 1.1.1.44). Catalysed by 6-phosphogluconate dehydrogenase: gndA (CNQ82_07500).
* NADP+ => NADPH. beta-D-Glucose 6-phosphate + NADP+ <=> D-Glucono-1,5-lactone 6-phosphate + NADPH + H+ (R02736, EC 1.1.1.363, 1.1.1.49). Catalysed by glucose-6-phosphate 1-dehydrogenase: CNQ82_07490.
